# Teichoic acid biosynthesis - Gordonia alkanivorans
KEGG pathway gav00552
Organism: Gordonia alkanivorans (Prokaryotes > Bacteria > Actinomycetota > Gordonia)
The steps and any description are KEGG's general ones. This genome's genes are matched to them by orthology.
Class: Metabolism > Glycan biosynthesis and metabolism

[Reactions]
* di-trans,poly-cis-Undecaprenyl diphosphate => di-trans,poly-cis-Undecaprenyl phosphate. di-trans,poly-cis-Undecaprenyl diphosphate + H2O <=> di-trans,poly-cis-Undecaprenyl phosphate + Orthophosphate (R05627, EC 3.6.1.27). Catalysed by undecaprenyl-diphosphatase: C5O27_14930.
* UDP-N-acetyl-D-glucosamine + di-trans,poly-cis-Undecaprenyl phosphate => N-Acetyl-alpha-D-glucosaminyl-diphospho-ditrans,octacis-undecaprenol. UDP-N-acetyl-D-glucosamine + di-trans,poly-cis-Undecaprenyl phosphate <=> N-Acetyl-alpha-D-glucosaminyl-diphospho-ditrans,octacis-undecaprenol + UMP (R12859, EC 2.7.8.33). Catalysed by UDP-GlcNAc:undecaprenyl-phosphate/decaprenyl-phosphate GlcNAc-1-phosphate transferase: C5O27_18385.
